A KEGG organism pathway
Organism: Alteromonas sp. Mac2 (Prokaryotes > Bacteria > other Gammaproteobacteria > Alteromonas)
The steps and any description are KEGG's general ones. This genome's genes are matched to them by orthology.

[Genes]
  AV940_15045: D-alanine--D-alanine ligase [K01921; EC 6.3.2.4]
  AV940_02560: alanine racemase [K01775; EC 5.1.1.1]
  murF (AV940_15075): UDP-N-acetylmuramoyl-tripeptide--D-alanyl-D-alanine ligase [K01929; EC 6.3.2.10]
  AV940_15070: phospho-N-acetylmuramoyl-pentapeptide-transferase [K01000; EC 2.7.8.13]
  murG (AV940_15055): UDP-N-acetylglucosamine--N-acetylmuramyl-(pentapeptide) pyrophosphoryl-undecaprenol N-acetylglucosamine transferase [K02563; EC 2.4.1.227]

The pathway described above: Vancomycin resistance - Alteromonas sp. Mac2
KEGG pathway alz01502
Class: Human Diseases > Drug resistance: antimicrobial
